# Protein modification > targeting peptide maturation > plastid > plastidial protease (EGY)

Organism: Malus domestica
Source: MapMan bin assignment (PLAZA 5.0)

Genes assigned to this bin (5):
MD01G1149700, MD07G1216000, MD07G1216100, MD12G1009600, MD14G1007000

Identifier: 18.11.3.1
Parent bin: Protein modification > targeting peptide maturation > plastid
